Organism: Nocardioides marmotae. Proteins placed by automatic annotation (unreviewed entries).

Other members. Genes: GGQ22_09710 (A0A6I3JB74)

Pathway: protein glycosylation (protein modification) in Nocardioides marmotae.
